Ccdc88c
Organism: Mus musculus (translated from human by orthology)
Identifier: Q6VGS5
Protein name: Protein Daple

Regulation collected from pathway and interaction resources:
1. Egfr (Epidermal growth factor receptor) acts on Ccdc88c [PhosphoSite, REACH; PMID 29487190]
2. Pdgfra (Platelet-derived growth factor receptor alpha) acts on Ccdc88c [PhosphoSite; PMID 29487190]
3. Src (Proto-oncogene tyrosine-protein kinase Src) acts on Ccdc88c [PhosphoSite, REACH; PMID 29487190]
4. Signalling regulators without a cited paper, each acts on Ccdc88c: Insr [PhosphoSite]
5. Foxp3 (Forkhead box protein P3) regulates transcription of Ccdc88c [HTRIdb; PMID 20554955]